Pathway: Butanoate metabolism - Rhizobium rhododendri
KEGG pathway rrho00650
Organism: Rhizobium rhododendri (Prokaryotes > Bacteria > Alphaproteobacteria > Rhizobium)
Derived from the reference map by orthology, which does not show that the pathway is active here.
Class: Metabolism > Carbohydrate metabolism

GABA (gamma-Aminobutyrate) shunt (module M00027, partly present)
1. L-Glutamate => 4-Aminobutanoate. Reaction R00261. No gene is listed for this step.
2. 4-Aminobutanoate <=> Succinate semialdehyde. 4-Aminobutanoate + Pyruvate <=> Succinate semialdehyde + L-Alanine (R10178, EC 2.6.1.96). Catalysed by 4-aminobutyrate---pyruvate transaminase: PR018_27370.
3. Succinate semialdehyde => Succinate. Succinate semialdehyde + NAD+ + H2O <=> Succinate + NADH + H+ (R00713, EC 1.2.1.16). Catalysed by succinate-semialdehyde dehydrogenase / glutarate-semialdehyde dehydrogenase: PR018_12695, PR018_23795, PR018_26915. Alternatively: Succinate semialdehyde + NADP+ + H2O <=> Succinate + NADPH + H+ (R00714, EC 1.2.1.16, 1.2.1.79). Catalysed by succinate-semialdehyde dehydrogenase / glutarate-semialdehyde dehydrogenase: PR018_12695, PR018_23795, PR018_26915.

Further reactions
  Acetyl-CoA <=> Acetoacetyl-CoA. 2 Acetyl-CoA <=> CoA + Acetoacetyl-CoA (R00238, EC 2.3.1.9). Catalysed by acetyl-CoA C-acetyltransferase: PR018_00825, PR018_15035.
  Acetoacetate <=> (R)-3-Hydroxybutanoate. (R)-3-Hydroxybutanoate + NAD+ <=> Acetoacetate + NADH + H+ (R01361, EC 1.1.1.30). Catalysed by 3-hydroxybutyrate dehydrogenase: PR018_10325.
  Acetoacetate => Acetoacetyl-CoA. ATP + Acetoacetate + CoA <=> AMP + Diphosphate + Acetoacetyl-CoA (R01357, EC 6.2.1.16). Catalysed by acetoacetyl-CoA synthetase: PR018_01355.
  Methyl acetate => Methanol. Methyl acetate + H2O <=> Acetate + Methanol (R10705, EC 3.1.1.114). Catalysed by methyl acetate hydrolase: PR018_19960.
  Succinate <=> Fumarate. Quinone + Succinate <=> Hydroquinone + Fumarate (R02164, EC 1.3.5.1). Catalysed by succinate dehydrogenase flavoprotein subunit: sdhA (PR018_14390); succinate dehydrogenase iron-sulfur subunit: PR018_14385; succinate dehydrogenase cytochrome b subunit: sdhC (PR018_14400); succinate dehydrogenase membrane anchor subunit: sdhD (PR018_14395).
  (R)-Malate <=> Pyruvate. (R)-Malate + NAD+ <=> Pyruvate + CO2 + NADH + H+ (R00215, EC 1.1.1.83). Catalysed by tartrate dehydrogenase/decarboxylase / D-malate dehydrogenase: PR018_23790.
  Pyruvate => (S)-2-Acetolactate. (S)-2-Acetolactate + CO2 <=> 2 Pyruvate (R00226, EC 2.2.1.6). Catalysed by acetolactate synthase I/II/III large subunit: PR018_08760, PR018_09225; acetolactate synthase I/III small subunit: ilvN (PR018_08755).
  (R)-Acetoin <=> (R,R)-Butane-2,3-diol. (R,R)-Butane-2,3-diol + NAD+ <=> (R)-Acetoin + NADH + H+ (R02946, EC 1.1.1.4). Catalysed by (R,R)-butanediol dehydrogenase / meso-butanediol dehydrogenase / diacetyl reductase: PR018_18990; meso-butanediol dehydrogenase / (S,S)-butanediol dehydrogenase / diacetyl reductase: PR018_18985.
  Diacetyl => (R)-Acetoin. (R)-Acetoin + NAD+ <=> Diacetyl + NADH + H+ (R02855, EC 1.1.1.303). Catalysed by (R,R)-butanediol dehydrogenase / meso-butanediol dehydrogenase / diacetyl reductase: PR018_18990; meso-butanediol dehydrogenase / (S,S)-butanediol dehydrogenase / diacetyl reductase: PR018_18985.
  Diacetyl => (S)-Acetoin. Diacetyl + NADH + H+ <=> (S)-Acetoin + NAD+ (R09078, EC 1.1.1.304). Catalysed by meso-butanediol dehydrogenase / (S,S)-butanediol dehydrogenase / diacetyl reductase: PR018_18985.
  (S)-Acetoin <=> (S,S)-Butane-2,3-diol. (S,S)-Butane-2,3-diol + NAD+ <=> (S)-Acetoin + NADH + H+ (R03707, EC 1.1.1.76). Catalysed by meso-butanediol dehydrogenase / (S,S)-butanediol dehydrogenase / diacetyl reductase: PR018_18985.
  Crotonoyl-CoA <=> (S)-3-Hydroxybutanoyl-CoA. (S)-3-Hydroxybutanoyl-CoA <=> Crotonoyl-CoA + H2O (R03026, EC 4.2.1.17). Catalysed by enoyl-CoA hydratase: PR018_17865; 3-hydroxyacyl-CoA dehydrogenase / enoyl-CoA hydratase / 3-hydroxybutyryl-CoA epimerase: PR018_00830.
  (S)-3-Hydroxybutanoyl-CoA <=> Acetoacetyl-CoA. (S)-3-Hydroxybutanoyl-CoA + NAD+ <=> Acetoacetyl-CoA + NADH + H+ (R01975, EC 1.1.1.35). Catalysed by 3-hydroxyacyl-CoA dehydrogenase / enoyl-CoA hydratase / 3-hydroxybutyryl-CoA epimerase: PR018_00830; 3-hydroxyacyl-CoA dehydrogenase: PR018_11330.
  (S)-3-Hydroxybutanoyl-CoA <=> Acetoacetyl-CoA. (S)-3-Hydroxybutanoyl-CoA + NADP+ <=> Acetoacetyl-CoA + NADPH + H+ (R01976, EC 1.1.1.157). Catalysed by 3-hydroxybutyryl-CoA dehydrogenase: PR018_13920.
  (S)-3-Hydroxybutanoyl-CoA <=> (R)-3-Hydroxybutanoyl-CoA (R03276, EC 5.1.2.3). Catalysed by 3-hydroxyacyl-CoA dehydrogenase / enoyl-CoA hydratase / 3-hydroxybutyryl-CoA epimerase: PR018_00830.
  (R)-3-Hydroxybutanoyl-CoA <=> Acetoacetyl-CoA. (R)-3-Hydroxybutanoyl-CoA + NADP+ <=> Acetoacetyl-CoA + NADPH + H+ (R01977, EC 1.1.1.36). Catalysed by acetoacetyl-CoA reductase: phbB (PR018_15030).
  (R)-3-Hydroxybutanoyl-CoA <=> Poly-beta-hydroxybutyrate. n (R)-3-Hydroxybutanoyl-CoA <=> Poly-beta-hydroxybutyrate + n CoA (R04254, EC 2.3.1.304). Catalysed by poly[(R)-3-hydroxyalkanoate] polymerase subunit PhaC: phaC (PR018_08000).
  Poly-beta-hydroxybutyrate <=> (R)-3-((R)-3-Hydroxybutanoyloxy)butanoate. Poly-beta-hydroxybutyrate + H2O <=> Poly[(R)-3-hydroxybutanoate]x + (R)-3-((R)-3-Hydroxybutanoyloxy)butanoate (R05118, EC 3.1.1.75). Catalysed by poly(3-hydroxybutyrate) depolymerase: phaZ (PR018_15700).
  Maleic acid <=> Fumarate (R01087, EC 5.2.1.1). Catalysed by maleate isomerase: PR018_21720.
  Succinyl-CoA <=> Succinate. Succinyl-CoA + Acetate <=> Acetyl-CoA + Succinate (R10343, EC 2.8.3.18). Catalysed by succinyl-CoA:acetate CoA-transferase: PR018_26920.
  meso-2,3-Butanediol <=> (S)-Acetoin. meso-2,3-Butanediol + NAD+ <=> (S)-Acetoin + NADH + H+ (R10504, EC 1.1.1.-). Catalysed by (R,R)-butanediol dehydrogenase / meso-butanediol dehydrogenase / diacetyl reductase: PR018_18990.
  meso-2,3-Butanediol <=> (R)-Acetoin. meso-2,3-Butanediol + NAD+ <=> (R)-Acetoin + NADH + H+ (R10505, EC 1.1.1.-). Catalysed by meso-butanediol dehydrogenase / (S,S)-butanediol dehydrogenase / diacetyl reductase: PR018_18985.

Compounds on the reference map, across all species
Pyruvate; Acetyl-CoA; L-Glutamate; 2-Oxoglutarate; Succinate; Succinyl-CoA; Fumarate; Methanol; Butanoyl-CoA; Acetoacetate; Acetone; Succinate semialdehyde; Butanoic acid; Acetoacetyl-CoA; 4-Aminobutanoate; (S)-3-Hydroxy-3-methylglutaryl-CoA; (R)-Malate; Diacetyl; (R)-Acetoin; Crotonoyl-CoA; 4-Hydroxybutanoic acid; (R)-3-Hydroxybutanoate; (S)-3-Hydroxybutanoyl-CoA; Maleic acid; Butanal; (S)-Acetoin; Propan-2-ol; Vinylacetyl-CoA; Glutaconyl-1-CoA; Butanoylphosphate; 2-Hydroxyglutarate; (R,R)-Butane-2,3-diol; (S,S)-Butane-2,3-diol; 2-Hydroxyglutaryl-CoA; (R)-3-Hydroxybutanoyl-CoA; (R)-3-((R)-3-Hydroxybutanoyloxy)butanoate; (S)-2-Acetolactate; 1-Butanol; Poly-beta-hydroxybutyrate; 3-Butynoate; 3-Butyn-1-al; 3-Butyn-1-ol; 4-Hydroxybutyryl-CoA; Methyl acetate; meso-2,3-Butanediol; Propane; Butane

Related pathways
  Glycolysis / Gluconeogenesis; Citrate cycle (TCA cycle); Alanine, aspartate and glutamate metabolism; Arginine and proline metabolism; Pyruvate metabolism; Vitamin B6 metabolism
